Organism: Pseudogemmobacter humi. Proteins placed by automatic annotation (unreviewed entries).

Member: anhydro-N-acetylmuramic acid kinase (EC 2.7.1.170). Genes: anmK (XINFAN_03115, A0A3P5XS42)
  1,6-anhydro-N-acetyl-beta-muramate + ATP + H2O = N-acetyl-D-muramate 6-phosphate + ADP + H(+) [RHEA:24952]

Pathway: 1,6-anhydro-N-acetylmuramate degradation (amino-sugar metabolism) in Pseudogemmobacter humi.
